# One carbon pool by folate - Limnobacter profundi
KEGG pathway limn00670
Organism: Limnobacter profundi (Prokaryotes > Bacteria > Betaproteobacteria > Limnobacter)
Projected from a reference pathway through KEGG orthologs, so not all of it need apply to this organism.
Class: Metabolism > Metabolism of cofactors and vitamins

C1-unit interconversion, prokaryotes (module M00140, partly present)
1) Tetrahydrofolate <=> 5,10-Methylenetetrahydrofolate. 5,10-Methylenetetrahydrofolate + Glycine + H2O <=> Tetrahydrofolate + L-Serine (R00945, EC 2.1.2.1). Catalysed by glycine hydroxymethyltransferase: HKT17_11855.
2) 5,10-Methylenetetrahydrofolate <=> 5,10-Methenyltetrahydrofolate. 5,10-Methylenetetrahydrofolate + NADP+ <=> 5,10-Methenyltetrahydrofolate + NADPH (R01220, EC 1.5.1.5). Catalysed by methylenetetrahydrofolate dehydrogenase (NADP+) / methenyltetrahydrofolate cyclohydrolase: folD (HKT17_06355).
3) 5,10-Methenyltetrahydrofolate <=> 10-Formyltetrahydrofolate. 5,10-Methenyltetrahydrofolate + H2O <=> 10-Formyltetrahydrofolate + H+ (R01655, EC 3.5.4.9). Catalysed by methylenetetrahydrofolate dehydrogenase (NADP+) / methenyltetrahydrofolate cyclohydrolase: folD.
4) 10-Formyltetrahydrofolate <=> Tetrahydrofolate. Reaction R00943. No gene is listed for this step.

Methionine degradation (module M00035, partly present)
1) L-Methionine => S-Adenosyl-L-methionine. Orthophosphate + Diphosphate + S-Adenosyl-L-methionine <=> ATP + L-Methionine + H2O (R00177, EC 2.5.1.6). Catalysed by S-adenosylmethionine synthetase: HKT17_11355.
2) S-Adenosyl-L-methionine => S-Adenosyl-L-homocysteine. Reaction R04858. No gene is listed for this step.
3) S-Adenosyl-L-homocysteine => L-Homocysteine. S-Adenosyl-L-homocysteine + H2O <=> Adenosine + L-Homocysteine (R00192, EC 3.13.2.1). Catalysed by adenosylhomocysteinase: HKT17_11360.
4) L-Serine + L-Homocysteine => L-Cystathionine. Reaction R01290. No gene is listed for this step.

Further reactions
- 5-Methyltetrahydrofolate <=> Tetrahydrofolate. 5-Methyltetrahydrofolate + L-Homocysteine <=> Tetrahydrofolate + L-Methionine (R00946, EC 2.1.1.13). Catalysed by 5-methyltetrahydrofolate--homocysteine methyltransferase: metH (HKT17_00750).
- 5,10-Methylenetetrahydrofolate <=> Dihydrofolate. dUMP + 5,10-Methylenetetrahydrofolate <=> Dihydrofolate + dTMP (R02101, EC 2.1.1.45). Catalysed by thymidylate synthase: thyA (HKT17_06410).
- Dihydrofolate <=> Tetrahydrofolate. Tetrahydrofolate + NAD+ <=> Dihydrofolate + NADH + H+ (R00936, EC 1.5.1.3). Catalysed by dihydrofolate reductase: HKT17_06405.
- Dihydrofolate <=> Tetrahydrofolate. Tetrahydrofolate + NADP+ <=> Dihydrofolate + NADPH + H+ (R00939, EC 1.5.1.3). Catalysed by dihydrofolate reductase: HKT17_06405.
- 5,10-Methylenetetrahydrofolate => 5-Methyltetrahydrofolate. 5-Methyltetrahydrofolate + NAD+ <=> 5,10-Methylenetetrahydrofolate + NADH + H+ (R07168, EC 1.5.1.54). Catalysed by methylenetetrahydrofolate reductase (NADH): metF (HKT17_11370).
- Folinic acid => 5,10-Methenyltetrahydrofolate. ATP + Folinic acid + H+ <=> ADP + Orthophosphate + 5,10-Methenyltetrahydrofolate (R02301, EC 6.3.3.2). Catalysed by 5-formyltetrahydrofolate cyclo-ligase: HKT17_11375.
- 5,10-Methenyltetrahydrofolate => Tetrahydrofolate. 5'-Phosphoribosylglycinamide + 5,10-Methenyltetrahydrofolate + H2O <=> 5'-Phosphoribosyl-N-formylglycinamide + Tetrahydrofolate (R04326, EC 2.1.2.2). Catalysed by phosphoribosylglycinamide formyltransferase 1: HKT17_10795.
- 10-Formyltetrahydrofolate => Tetrahydrofolate. 10-Formyltetrahydrofolate + H2O <=> Formate + Tetrahydrofolate (R00944, EC 3.5.1.10). Catalysed by formyltetrahydrofolate deformylase: purU (HKT17_02435).
- 10-Formyltetrahydrofolate <=> Tetrahydrofolate. 10-Formyltetrahydrofolate + 5'-Phosphoribosylglycinamide <=> Tetrahydrofolate + 5'-Phosphoribosyl-N-formylglycinamide (R04325, EC 2.1.2.2). Catalysed by phosphoribosylglycinamide formyltransferase 1: HKT17_10795.
- 10-Formyltetrahydrofolate <=> Tetrahydrofolate. 10-Formyltetrahydrofolate + 1-(5'-Phosphoribosyl)-5-amino-4-imidazolecarboxamide <=> Tetrahydrofolate + 1-(5'-Phosphoribosyl)-5-formamido-4-imidazolecarboxamide (R04560, EC 2.1.2.3). Catalysed by phosphoribosylaminoimidazolecarboxamide formyltransferase / IMP cyclohydrolase: purH (HKT17_11730).
- Folate => Tetrahydrofolate. Tetrahydrofolate + 2 NAD+ <=> Folate + 2 NADH + 2 H+ (R00937, EC 1.5.1.3). Catalysed by dihydrofolate reductase: HKT17_06405.
- Folate => Tetrahydrofolate. Tetrahydrofolate + 2 NADP+ <=> Folate + 2 NADPH + 2 H+ (R00940, EC 1.5.1.3). Catalysed by dihydrofolate reductase: HKT17_06405.
- Folate <=> Dihydrofolate. Dihydrofolate + NAD+ <=> Folate + NADH + H+ (R02235, EC 1.5.1.3). Catalysed by dihydrofolate reductase: HKT17_06405.
- Folate <=> Dihydrofolate. Dihydrofolate + NADP+ <=> Folate + NADPH + H+ (R02236, EC 1.5.1.3). Catalysed by dihydrofolate reductase: HKT17_06405.

Other genes on the map
- lpdA (HKT17_06380): dihydrolipoyl dehydrogenase [K00382; EC 1.8.1.4]
- lpdA (HKT17_09110): dihydrolipoyl dehydrogenase [K00382; EC 1.8.1.4]

Modules complete in this genome
- Tetrahydrofolate biosynthesis, GTP => THF (M00126)
